Aromatic Compounds Degradation, Toluene Pathway in Archangium gephyra DSM 2261
Subsystem of EMBL GEMs Archangium gephyra DSM 2261, a genome-scale metabolic model of Archangium gephyra DSM 2261. It holds 6 reactions and 3 genes.
The model file names no subsystems; reactions are grouped by the subsystem or pathway that their identifiers have in BiGG, VMH, KEGG or MetaCyc, so a group may be only a fragment of its pathway.

1. Catechol 2 3 dioxygenase, EC 1.13.11.2
   O2 + Catechol => 2-Hydroxymuconate semialdehyde  (cytosol)

2. 2 Hydroxymuconate semialdehyde, EC 1.2.1.85
   H2O + NAD+ + 2-Hydroxymuconate semialdehyde => 3 H+ + NADH + 2-Hydroxymuconate  (cytosol)
   Genes: WP_047854731.1

3. 4 oxalocrotonate tautomerase, EC 5.3.2.6
   2-Hydroxymuconate <=> 4-oxalocrotonate  (cytosol)

4. 4 oxalocrotonate decarboxylase
   H+ + 4-oxalocrotonate => CO2 + 2-Oxopent-4-enoate  (cytosol)
   Genes: WP_082176022.1

5. 2 hydroxymuconic semi aldehyde, EC 3.7.1.9
   H2O + 2-Hydroxymuconate semialdehyde => Formate + 2 H+ + 2-Oxopent-4-enoate  (cytosol)
   Genes: WP_047854320.1

6. Toluene monooxygenase  pWW0, EC 1.14.13, 1.14.13.
   H+ + NADH + O2 + Toluene => H2O + NAD+ + Benzyl alcohol  (cytosol)

Genes: WP_082176022.1, WP_047854731.1, WP_047854320.1